A KEGG organism pathway
Organism: Shewanella amazonensis (Prokaryotes > Bacteria > other Gammaproteobacteria > Shewanella)
Genes are placed on KEGG's reference pathway by orthology. The organism may not use every step.

[Interactions and regulation (reference wiring, genes placed by orthology)]
* Key: -> activation, -| inhibition, => induced expression, =| repressed expression, --- binding, -+- dissociation, ..> indirect effect, -/- lost interaction, ... state change.
* Orthophosphate is linked to the complex of Sama_1410 [pstB] + Sama_1409 [pstA] + Sama_1408 [pstC] + Sama_1076 [pstS] (relation type not given)
* Tungstate is linked to the complex of Sama_0122 [tupC] + Sama_0123 [tupB] + Sama_0124 [tupA] (relation type not given)
* Orthophosphoric monoester is linked to the complex of Sama_1544 [phnC] + Sama_1545 [phnE] + Sama_1543 [phnD] (relation type not given)
* Sodium cation is linked to the complex of Sama_3576 [natA] + Sama_3577 [natB] (relation type not given)
* Fe3+ is linked to the complex of Sama_0668 [afuC] + Sama_0667 [afuB] + Sama_0666 [afuA] (relation type not given)
* Molybdate is linked to the complex of Sama_3531 [modC] + Sama_3530 [modB] + Sama_3529 [modA]/Sama_3095 [modA] (relation type not given)
* Lipoprotein is linked to the complex of Sama_1333 [lolD] + Sama_1332 [lolC_E_F]/Sama_1334 [lolC_E_F] (relation type not given)
* Putrescine is linked to the complex of Sama_2639 [potI] + Sama_2641 [potG] + Sama_2642 [potF] + Sama_2640 [potH] (relation type not given)
* Lipopolysaccharide is linked to the complex of Sama_3087 [lptB] + Sama_0797 [lptG] + Sama_0796 [lptF] (relation type not given)
* Heme is linked to the complex of Sama_0245 [ccmA] + Sama_0244 [ccmB] + Sama_0243 [ccmC] (relation type not given)
* Phospholipid is linked to the complex of Sama_3081 [mlaF] + Sama_3080 [mlaE] + Sama_3078 [mlaC] + Sama_3079 [mlaD] + Sama_3077 [mlaB] (relation type not given)
* Vitamin B12 is linked to Sama_2869 [btuF] (relation type not given)
* Biotin is linked to Sama_0133 [ecfT] (relation type not given)

[Genes]
* Sama_0124: putative sulfate transport system substrate-binding protein [K05772]
* Sama_0123: ABC transporter, permease protein [K05773]
* Sama_0122: ABC transporter, ATP-binding protein [K06857; EC 7.3.2.6]
* Sama_3529: molybdenum ABC transporter, periplasmic molybdenum-binding protein [K02020]
* Sama_3095: conserved hypothetical protein [K02020]
* Sama_3530: molybdenum ABC transporter, permease protein [K02018]
* Sama_3531: molybdenum ABC transporter, ATP-binding protein [K02017; EC 7.3.2.5]
* Sama_0666: iron(III) ABC transporter, periplasmic iron(III)-binding protein [K02012]
* Sama_0667: iron(III) ABC transporter, permease protein [K02011]
* Sama_0668: iron(III) ABC transporter, ATP-binding protein [K02010; EC 7.2.2.7]
* Sama_2642: polyamine ABC transporter, periplasmic polyamine-binding protein [K11073]
* Sama_2639: binding-protein-dependent transport systems inner membrane component [K11074]
* Sama_2640: binding-protein-dependent transport systems inner membrane component [K11075]
* Sama_2641: polyamine ABC transporter, ATP-binding protein [K11076; EC 7.6.2.16]
* Sama_3078: conserved hypothetical protein [K07323]
* Sama_3079: mce-related protein [K02067]
* Sama_3080: putative membrane protein [K02066]
* Sama_3077: SpoIIAA family protein [K07122]
* Sama_3081: ABC transporter, ATP-binding protein, putative [K02065]
* Sama_1076: phosphate-binding protein [K02040]
* Sama_1408: phosphate ABC transporter, permease protein, putative [K02037]
* Sama_1409: phosphate ABC transporter, permease protein, putative [K02038]
* Sama_1410: phosphate ABC transporter, ATP-binding protein [K02036; EC 7.3.2.1]
* Sama_1543: putative phosphonate ABC transporter, periplasmic phosphonate-binding protein [K02044]
* Sama_1545: binding-protein-dependent transport systems inner membrane component [K02042]
* Sama_1544: ABC transporter related [K02041; EC 7.3.2.2]
* Sama_1235: peptide ABC transporter, periplasmic peptide-binding protein [K19226]
* Sama_1234: peptide ABC transporter, permease protein [K19227]
* Sama_1233: peptide ABC transporter, permease protein [K19228]
* Sama_1232: peptide ABC transporter, ATP-binding protein [K19229]
* Sama_1231: peptide ABC transporter, ATP-binding protein [K19230]
* Sama_2869: ABC transporter, periplasmic substrate-binding protein, putative [K06858]
* Sama_0133: conserved hypothetical protein [K16785]
* Sama_3577: transport protein, putative [K09696]
* Sama_3576: ATP-binding transport protein NatA [K09697; EC 7.2.2.4]
* Sama_1332: lipoprotein releasing system transmembrane protein LolE [K09808]
* Sama_1334: lipoprotein releasing system, transmembrane protein, LolC/E family [K09808]
* Sama_1333: lipoprotein releasing system ATP-binding protein LolD [K09810; EC 7.6.2.-]
* Sama_0242: heme exporter protein CcmD [K02196]
* Sama_0243: heme exporter protein CcmC [K02195]
* Sama_0244: heme exporter protein CcmB [K02194]
* Sama_0245: heme exporter protein CcmA [K02193; EC 7.6.2.5]
* Sama_0796: conserved hypothetical protein [K07091]
* Sama_0797: conserved hypothetical protein [K11720]
* Sama_3087: ABC transporter, ATP-binding protein [K06861; EC 7.5.2.5]
* Sama_3466: cell division protein FtsX [K09811]
* Sama_3467: cell division ATP-binding protein FtsE [K09812]
* Sama_1337: ABC transporter, ATP-binding protein MsbA [K11085; EC 7.5.2.6]
* Sama_0659: ABC transporter, ATP-binding protein [K24821]
* Sama_2206: ABC transporter, ATP-binding/permease protein, putative [K18893]
* Sama_3259: toxin secretion ATP-binding protein [K12541]
* Sama_2678: ABC transporter, ATP-binding protein CydC [K16012]
* Sama_2679: ABC transporter, ATP-binding protein CydD [K16013]

Name of this pathway: ABC transporters - Shewanella amazonensis
KEGG pathway saz02010
Class: Environmental Information Processing > Membrane transport
